7,8-dihydroneopterin triphosphate biosynthesis in Microvirga aerophila

Class: Cofactor biosynthesis. Proteins placed by automatic annotation (unreviewed entries).

Sub-pathway: 7,8-dihydroneopterin triphosphate from GTP
Step 1 of 1: GTP cyclohydrolase I (EC 3.5.4.16). Genes: folE (MAE02_39520, A0A512BWD1)
  GTP + H2O = 7,8-dihydroneopterin 3'-triphosphate + formate + H(+) [RHEA:17473]
